Organism: Methylovulum psychrotolerans. Proteins placed by automatic annotation (unreviewed entries).

Sub-pathway: menaquinol from 1,4-dihydroxy-2-naphthoate
Step 2 of 2: demethylmenaquinone methyltransferase (EC 2.1.1.163); 2-methoxy-6-polyprenyl-1,4-benzoquinol methylase (EC 2.1.1.201). Genes: ubiE (AADEFJLK_04387, A0A1Z4C1Q0)
  a 2-demethylmenaquinol + S-adenosyl-L-methionine = a menaquinol + S-adenosyl-L-homocysteine + H(+) [RHEA:42640]
  a 2-methoxy-6-(all-trans-polyprenyl)benzene-1,4-diol + S-adenosyl-L-methionine = a 5-methoxy-2-methyl-3-(all-trans-polyprenyl)benzene-1,4-diol + S-adenosyl-L-homocysteine + H(+) [RHEA:28286]

Pathway: menaquinone biosynthesis (quinol/quinone metabolism) in Methylovulum psychrotolerans.
